DTTP biosynthesis in Vreelandella nigrificans

Class: Pyrimidine metabolism. Proteins placed by automatic annotation (unreviewed entries).

Member: thymidylate synthase (EC 2.1.1.45). Genes: thyA (CPA45_12825, A0A2A4HK92)
  dUMP + (6R)-5,10-methylene-5,6,7,8-tetrahydrofolate = 7,8-dihydrofolate + dTMP [RHEA:12104]
